Cellulose degradation in Trichoderma citrinoviride

Class: Glycan metabolism. Proteins placed by automatic annotation (unreviewed entries).

Other members. Genes: BBK36DRAFT_1130330 (A0A2T4AYE5), BBK36DRAFT_1128946 (A0A2T4B008), BBK36DRAFT_1124887 (A0A2T4B4E4), BBK36DRAFT_1111544 (A0A2T4BJN1)
